# Pag.A13G000781.1.v3.1
Organism: Populus alba x Populus glandulosa

Receptors in cell-cell communication lists:
Pag.A01G002374.8.v3.1: listed by PlantPhoneDB; from orthologs
Pag.A01G002374.9.v3.1: listed by PlantPhoneDB; from orthologs
Pag.A08G001071.1.v3.1: listed by PlantPhoneDB; from orthologs
Pag.A15G000157.1.v3.1: listed by PlantPhoneDB; from orthologs
Pag.A15G000975.1.v3.1: listed by PlantPhoneDB; from orthologs
Pag.A15G000975.2.v3.1: listed by PlantPhoneDB; from orthologs
Pag.B01G002175.8.v3.1: listed by PlantPhoneDB; from orthologs
Pag.B01G002175.9.v3.1: listed by PlantPhoneDB; from orthologs
Pag.B03G001492.1.v3.1: listed by PlantPhoneDB; from orthologs
Pag.B03G001492.2.v3.1: listed by PlantPhoneDB; from orthologs
Pag.B03G001492.4.v3.1: listed by PlantPhoneDB; from orthologs
Pag.B08G001007.1.v3.1: listed by PlantPhoneDB; from orthologs
Pag.B15G000991.1.v3.1: listed by PlantPhoneDB; from orthologs
Pag.B15G000991.2.v3.1: listed by PlantPhoneDB; from orthologs